# O-Antigen nucleotide sugar biosynthesis - Corynebacterium minutissimum
KEGG pathway cmin00541
Organism: Corynebacterium minutissimum (Prokaryotes > Bacteria > Actinomycetota > Corynebacterium)
Projected from a reference pathway through KEGG orthologs, so not all of it need apply to this organism.
Class: Metabolism > Glycan biosynthesis and metabolism

dTDP-L-Rha biosynthesis, Glc-1P => dTDP-L-Rha (module M00793, complete in this genome):
1) D-Glucose 1-phosphate => dTDP-glucose. dTTP + D-Glucose 1-phosphate <=> Diphosphate + dTDP-glucose (R02328, EC 2.7.7.24). Catalysed by glucose-1-phosphate thymidylyltransferase: rmlA (NCTC10288_02279).
2) dTDP-glucose => dTDP-4-oxo-6-deoxy-D-glucose. dTDP-glucose <=> dTDP-4-oxo-6-deoxy-D-glucose + H2O (R06513, EC 4.2.1.46). Catalysed by dTDP-glucose 4,6-dehydratase: rmlB (NCTC10288_02277).
3) dTDP-4-oxo-6-deoxy-D-glucose <=> dTDP-4-dehydro-beta-L-rhamnose (R06514, EC 5.1.3.13). Catalysed by dTDP-4-dehydrorhamnose 3,5-epimerase/reductase: rmlD (NCTC10288_02278).
4) dTDP-4-dehydro-beta-L-rhamnose => dTDP-L-rhamnose. dTDP-L-rhamnose + NADP+ <=> dTDP-4-dehydro-beta-L-rhamnose + NADPH + H+ (R02777, EC 1.1.1.133). Catalysed by dTDP-4-dehydrorhamnose 3,5-epimerase/reductase: rmlD.

UDP-ManNAcA biosynthesis, UDP-GlcNAc => UDP-ManNAcA (module M01014, complete in this genome):
1) UDP-N-acetyl-alpha-D-glucosamine <=> UDP-N-acetyl-D-mannosamine (R00420, EC 5.1.3.14). Catalysed by UDP-N-acetylglucosamine 2-epimerase (non-hydrolysing): wecB (NCTC10288_00654).
2) UDP-N-acetyl-D-mannosamine => UDP-N-acetyl-D-mannosaminouronate. UDP-N-acetyl-D-mannosamine + 2 NAD+ + H2O <=> UDP-N-acetyl-D-mannosaminouronate + 2 NADH + 2 H+ (R03317, EC 1.1.1.336). Catalysed by UDP-N-acetyl-D-mannosaminuronic acid dehydrogenase: ywqF (NCTC10288_00689).

Further reactions:
- UDP-glucose => UDP-glucuronate. UDP-glucose + H2O + 2 NAD+ <=> UDP-glucuronate + 2 NADH + 2 H+ (R00286, EC 1.1.1.22). Catalysed by UDPglucose 6-dehydrogenase: udgA (NCTC10288_00228).
- D-Mannose 1-phosphate <=> GDP-mannose. GTP + D-Mannose 1-phosphate <=> Diphosphate + GDP-mannose (R00885, EC 2.7.7.13). Catalysed by mannose-1-phosphate guanylyltransferase: glgC_2 (NCTC10288_01876).
- D-Glucose 1-phosphate <=> UDP-glucose. UTP + D-Glucose 1-phosphate <=> Diphosphate + UDP-glucose (R00289, EC 2.7.7.9). Catalysed by UTP--glucose-1-phosphate uridylyltransferase: galU_2 (NCTC10288_00711), galU_3 (NCTC10288_01696).
- N-Acetyl-alpha-D-glucosamine 1-phosphate => UDP-N-acetyl-alpha-D-glucosamine. UTP + N-Acetyl-alpha-D-glucosamine 1-phosphate <=> Diphosphate + UDP-N-acetyl-alpha-D-glucosamine (R00416, EC 2.7.7.23). Catalysed by bifunctional UDP-N-acetylglucosamine pyrophosphorylase / glucosamine-1-phosphate N-acetyltransferase: glmU (NCTC10288_01645).

Modules complete in this genome:
- dTDP-L-Rha biosynthesis, Glc-1P => dTDP-L-Rha (M00793)
- UDP-ManNAcA biosynthesis, UDP-GlcNAc => UDP-ManNAcA (M01014)
